One carbon pool by folate - Desulfomarina profundi
KEGG pathway dbk00670
Organism: Desulfomarina profundi (Prokaryotes > Bacteria > Thermodesulfobacteriota > Desulfomarina)
The steps and any description are KEGG's general ones. This genome's genes are matched to them by orthology.
Only part of this genome's gene assignments is listed here.
Class: Metabolism > Metabolism of cofactors and vitamins

## C1-unit interconversion, prokaryotes (module M00140, partly present)
1) Tetrahydrofolate <=> 5,10-Methylenetetrahydrofolate. Reaction R00945.
2) 5,10-Methylenetetrahydrofolate <=> 5,10-Methenyltetrahydrofolate. 5,10-Methylenetetrahydrofolate + NADP+ <=> 5,10-Methenyltetrahydrofolate + NADPH (R01220, EC 1.5.1.5). Catalysed by methylenetetrahydrofolate dehydrogenase (NADP+) / methenyltetrahydrofolate cyclohydrolase: DGMP_17550.
3) 5,10-Methenyltetrahydrofolate <=> 10-Formyltetrahydrofolate. 5,10-Methenyltetrahydrofolate + H2O <=> 10-Formyltetrahydrofolate + H+ (R01655, EC 3.5.4.9). Catalysed by methylenetetrahydrofolate dehydrogenase (NADP+) / methenyltetrahydrofolate cyclohydrolase: DGMP_17550.
4) 10-Formyltetrahydrofolate <=> Tetrahydrofolate. Tetrahydrofolate + Formate + ATP <=> ADP + Orthophosphate + 10-Formyltetrahydrofolate (R00943, EC 6.3.4.3). Catalysed by formate--tetrahydrofolate ligase: fhs (DGMP_17540).

## Methionine degradation (module M00035, partly present)
1) L-Methionine => S-Adenosyl-L-methionine. Orthophosphate + Diphosphate + S-Adenosyl-L-methionine <=> ATP + L-Methionine + H2O (R00177, EC 2.5.1.6). Catalysed by S-adenosylmethionine synthetase: metK (DGMP_00460).
2) S-Adenosyl-L-methionine => S-Adenosyl-L-homocysteine. S-Adenosyl-L-methionine + DNA cytosine <=> S-Adenosyl-L-homocysteine + 5-Methylcytosine in DNA (R04858, EC 2.1.1.37). Catalysed by DNA (cytosine-5)-methyltransferase 1: DGMP_34830.
3) S-Adenosyl-L-homocysteine => L-Homocysteine. S-Adenosyl-L-homocysteine + H2O <=> Adenosine + L-Homocysteine (R00192, EC 3.13.2.1). Catalysed by adenosylhomocysteinase: ahcY (DGMP_00450).
4) L-Serine + L-Homocysteine => L-Cystathionine. Reaction R01290.

## Further reactions
- Tetrahydrofolate <=> 5,10-Methylenetetrahydrofolate. [Protein]-S8-aminomethyldihydrolipoyllysine + Tetrahydrofolate <=> Dihydrolipoylprotein + 5,10-Methylenetetrahydrofolate + Ammonia (R04125, EC 2.1.2.10). Catalysed by glycine cleavage system T protein (aminomethyltransferase): gcvT (DGMP_39590).
- Dihydrofolate <=> Tetrahydrofolate. Tetrahydrofolate + NAD+ <=> Dihydrofolate + NADH + H+ (R00936, EC 1.5.1.3). Catalysed by dihydrofolate reductase: DGMP_37170.
- Dihydrofolate <=> Tetrahydrofolate. Tetrahydrofolate + NADP+ <=> Dihydrofolate + NADPH + H+ (R00939, EC 1.5.1.3). Catalysed by dihydrofolate reductase: DGMP_37170.
- 5,10-Methylenetetrahydrofolate <=> Tetrahydrofolate. 5,10-Methylenetetrahydrofolate + dUMP + NADPH + H+ <=> Tetrahydrofolate + dTMP + NADP+ (R06613, EC 2.1.1.148). Catalysed by thymidylate synthase (FAD): DGMP_15930.
- 5,10-Methylenetetrahydrofolate => 5-Methyltetrahydrofolate. 5-Methyltetrahydrofolate + NAD+ <=> 5,10-Methylenetetrahydrofolate + NADH + H+ (R07168, EC 1.5.1.54). Catalysed by methylenetetrahydrofolate reductase (NADH): DGMP_09090, DGMP_17600, DGMP_27370, DGMP_38750.
- 5,10-Methenyltetrahydrofolate => Folinic acid. Folinic acid <=> 5,10-Methenyltetrahydrofolate + H2O (R02300, EC 2.1.2.10). Catalysed by glycine cleavage system T protein (aminomethyltransferase): gcvT.
- Folinic acid => 5,10-Methenyltetrahydrofolate. ATP + Folinic acid + H+ <=> ADP + Orthophosphate + 5,10-Methenyltetrahydrofolate (R02301, EC 6.3.3.2). Catalysed by glutamate formiminotransferase / 5-formyltetrahydrofolate cyclo-ligase: DGMP_20080; 5-formyltetrahydrofolate cyclo-ligase: DGMP_17780.
- 5-Formiminotetrahydrofolate <=> Tetrahydrofolate. 5-Formiminotetrahydrofolate + L-Glutamate <=> Tetrahydrofolate + N-Formimino-L-glutamate (R02287, EC 2.1.2.5). Catalysed by glutamate formiminotransferase / 5-formyltetrahydrofolate cyclo-ligase: DGMP_20080.
- 5,10-Methenyltetrahydrofolate => Tetrahydrofolate. 5'-Phosphoribosylglycinamide + 5,10-Methenyltetrahydrofolate + H2O <=> 5'-Phosphoribosyl-N-formylglycinamide + Tetrahydrofolate (R04326, EC 2.1.2.2). Catalysed by phosphoribosylglycinamide formyltransferase 1: purN (DGMP_09920).
- Folinic acid => Tetrahydrofolate. Folinic acid + L-Glutamate <=> Tetrahydrofolate + N-Formyl-L-glutamate (R03189, EC 2.1.2.5). Catalysed by glutamate formiminotransferase / 5-formyltetrahydrofolate cyclo-ligase: DGMP_20080.
- 10-Formyltetrahydrofolate <=> Tetrahydrofolate. 10-Formyltetrahydrofolate + 5'-Phosphoribosylglycinamide <=> Tetrahydrofolate + 5'-Phosphoribosyl-N-formylglycinamide (R04325, EC 2.1.2.2). Catalysed by phosphoribosylglycinamide formyltransferase 1: purN.
- 10-Formyltetrahydrofolate <=> Tetrahydrofolate. 10-Formyltetrahydrofolate + 1-(5'-Phosphoribosyl)-5-amino-4-imidazolecarboxamide <=> Tetrahydrofolate + 1-(5'-Phosphoribosyl)-5-formamido-4-imidazolecarboxamide (R04560, EC 2.1.2.3). Catalysed by phosphoribosylaminoimidazolecarboxamide formyltransferase / IMP cyclohydrolase: DGMP_03480.
- Folate => Tetrahydrofolate. Tetrahydrofolate + 2 NAD+ <=> Folate + 2 NADH + 2 H+ (R00937, EC 1.5.1.3). Catalysed by dihydrofolate reductase: DGMP_37170.
- Folate => Tetrahydrofolate. Tetrahydrofolate + 2 NADP+ <=> Folate + 2 NADPH + 2 H+ (R00940, EC 1.5.1.3). Catalysed by dihydrofolate reductase: DGMP_37170.
- Folate <=> Dihydrofolate. Dihydrofolate + NAD+ <=> Folate + NADH + H+ (R02235, EC 1.5.1.3). Catalysed by dihydrofolate reductase: DGMP_37170.
- Folate <=> Dihydrofolate. Dihydrofolate + NADP+ <=> Folate + NADPH + H+ (R02236, EC 1.5.1.3). Catalysed by dihydrofolate reductase: DGMP_37170.

## Other genes on the map
- DGMP_21810: glycine dehydrogenase [K00282; EC 1.4.4.2]
- gcvPA (DGMP_39610): putative glycine dehydrogenase (decarboxylating) subunit 1 [K00282; EC 1.4.4.2]
- DGMP_21800: glycine dehydrogenase [K00283; EC 1.4.4.2]
- DGMP_39630: glycine dehydrogenase [K00283; EC 1.4.4.2]
- lpdA_1 (DGMP_02010): dihydrolipoyl dehydrogenase [K00382; EC 1.8.1.4]
- lpdA_2 (DGMP_30430): dihydrolipoyl dehydrogenase [K00382; EC 1.8.1.4]
- gcvH (DGMP_39600): glycine cleavage system H protein [K02437]

## Modules complete in this genome
- Glycine cleavage system (M00621)
